Pyridoxamine anabolism

Organism: Arachis ipaensis
Source: Plant Reactome R-AIP-1119303

Inferred computationally, by protein orthology, from the curated rice pathway; names of forms and residue numbers follow that pathway's proteins.

Part of: Cofactor biosyntheses

Steps:

Step 1: Pyridoxal kinase
Equation: ATP + PXL -> ADP + PXLP
Location: cytosol
Catalysed by: Araip.L1JCR, pyridoxal kinase activity (EC 2.7.1.35)
Where:
  PXL = pyridoxal
  PXLP = pyridoxal 5'-phosphate(2-)

Genes (1): Araip.L1JCR